Organism: Pistacia vera

Inferred computationally, by protein orthology, from the curated rice pathway; names of forms and residue numbers follow that pathway's proteins.

Steps (the source gives no order):

Step 1. Conversion of L-Glu to L-Asp
Equation: L-Glu + OA → L-Asp + 2OG
Location: plastid stroma
Catalyst: aspartate aminotransferase, L-aspartate:2-oxoglutarate transaminase activity (EC 2.6.1.1)
Where:
  L-Glu = L-glutamate(1-)
  OA = oxaloacetate(2-)
  L-Asp = L-aspartate(1-)
  2OG = 2-oxoglutarate(2-)
  aspartate aminotransferase = any of Homologues of aspartate aminotransferase, LOC116132266, LOC116138028, LOC116122608
  Homologues of aspartate aminotransferase = any of LOC116116785, LOC116141103
Follows, from another pathway: Asparaginase

Step 2. Formation of L-Asn catalyzed by asparagine synthase
Equation: L-Gln + L-Asp + ATP + H2O → PPi + L-Glu + L-Asn + AMP
Location: cytosol
Catalyst: LOC116144214, asparagine synthase (glutamine-hydrolyzing) activity (EC 6.3.5.4)
Where:
  L-Gln = L-glutamine zwitterion
  L-Asn = L-asparagine zwitterion
Follows, from another pathway: Aspartate aminotransferase

Step 3. Formation of L-Asn catalyzed by aspartate-ammonia ligase
Equation: L-Asp + NH3 + ATP → PPi + L-Asn + AMP
Location: cytosol
Catalyst: LOC116144214, aspartate-ammonia ligase activity (EC 6.3.1.1)

Genes (6): LOC116116785, LOC116122608, LOC116132266, LOC116138028, LOC116141103, LOC116144214

Pathway: Asparagine biosynthesis
Plant Reactome R-PVE-1119553; GO: obsolete L-asparagine biosynthetic process from oxaloacetate (GO:0019266)

Parent pathway: Amino acid biosynthesis